One subsystem of Gut microbiome atlas model msp_0303, a genome-scale metabolic model of unclassified Clostridiales 5 (metagenomic species pangenome msp_0303): 6 reactions.
The model file names no subsystems; reactions are grouped by the subsystem or pathway that their identifiers have in BiGG, VMH, KEGG or MetaCyc, so a group may be only a fragment of its pathway.

reaction | equation | compartment | EC | gene rule | PMID
ATP:D-glucose 6-phosphotransferase | ATP + D-Glucose → ADP + D-glucose-6-phosphate | cytosol | 2.7.1.1, 2.7.1.2 | - | -
myo-Inositol:NAD+ 2-oxidoreductase | NADH + H+ + 2-Inosose → NAD + L-Inositol | cytosol | 1.1.1.18 | - | -
1D-myo-Inositol 3-phosphate phosphahydrolase | H2O + Inositol 3-phosphate → Phosphate + H+ + L-Inositol | cytosol | 3.1.3.25 | - | -
dTTP:alpha-D-glucose-1-phosphate thymidylyltransferase | Glucose-1-phosphate + TTP ⇌ PPi + dTDPglucose | cytosol | 2.7.7.24, 2.7.7.33 | - | -
dTDPglucose 4,6-hydro-lyase | dTDPglucose → H2O + dTDP-4-oxo-6-deoxy-D-glucose | cytosol | 4.2.1.46 | - | -
dTDP-4-dehydro-6-deoxy-D-glucose 3,5-epimerase | dTDP-4-oxo-6-deoxy-D-glucose ⇌ dTDP-4-oxo-L-rhamnose | cytosol | 5.1.3.13 | - | -

Subsystem: Streptomycin biosynthesis